Pathway: Folate biosynthesis - Corynebacterium silvaticum
KEGG pathway csil00790
Organism: Corynebacterium silvaticum (Prokaryotes > Bacteria > Actinomycetota > Corynebacterium)
The steps and any description are KEGG's general ones. This genome's genes are matched to them by orthology.
Class: Metabolism > Metabolism of cofactors and vitamins

## Tetrahydrofolate biosynthesis, GTP => THF (module M00126, partly present)
1. GTP => Formamidopyrimidine nucleoside triphosphate. GTP + H2O <=> Formamidopyrimidine nucleoside triphosphate (R00428, EC 3.5.4.16). Catalysed by GTP cyclohydrolase IA: CBE74_10275.
2. Formamidopyrimidine nucleoside triphosphate => 2,5-Diaminopyrimidine nucleoside triphosphate. Formamidopyrimidine nucleoside triphosphate + H2O <=> 2,5-Diaminopyrimidine nucleoside triphosphate + Formate (R05046, EC 3.5.4.16). Catalysed by GTP cyclohydrolase IA: CBE74_10275.
3. 2,5-Diaminopyrimidine nucleoside triphosphate <=> 2,5-Diamino-6-(5'-triphosphoryl-3',4'-trihydroxy-2'-oxopentyl)-amino-4-oxopyrimidine (R05048, EC 3.5.4.16). Catalysed by GTP cyclohydrolase IA: CBE74_10275.
4. 2,5-Diamino-6-(5'-triphosphoryl-3',4'-trihydroxy-2'-oxopentyl)-amino-4-oxopyrimidine => 7,8-Dihydroneopterin 3'-triphosphate. 7,8-Dihydroneopterin 3'-triphosphate + H2O <=> 2,5-Diamino-6-(5'-triphosphoryl-3',4'-trihydroxy-2'-oxopentyl)-amino-4-oxopyrimidine (R04639, EC 3.5.4.16). Catalysed by GTP cyclohydrolase IA: CBE74_10275.
5. 7,8-Dihydroneopterin 3'-triphosphate => Dihydroneopterin phosphate. Reaction R04638. No gene is listed for this step.
6. Dihydroneopterin phosphate => 7,8-Dihydroneopterin. Reaction R04621. No gene is listed for this step.
7. 7,8-Dihydroneopterin => 6-(Hydroxymethyl)-7,8-dihydropterin. 7,8-Dihydroneopterin <=> Glycolaldehyde + 6-(Hydroxymethyl)-7,8-dihydropterin (R03504, EC 4.1.2.25). Catalysed by 7,8-dihydroneopterin aldolase/epimerase/oxygenase: CBE74_10265.
8. 6-(Hydroxymethyl)-7,8-dihydropterin => 6-Hydroxymethyl-7,8-dihydropterin diphosphate. ATP + 6-(Hydroxymethyl)-7,8-dihydropterin <=> AMP + 6-Hydroxymethyl-7,8-dihydropterin diphosphate (R03503, EC 2.7.6.3). Catalysed by 2-amino-4-hydroxy-6-hydroxymethyldihydropteridine diphosphokinase: CBE74_10260.
9. From the product of step 7: 6-(Hydroxymethyl)-7,8-dihydropterin => Dihydropteroate. 6-(Hydroxymethyl)-7,8-dihydropterin + 4-Aminobenzoate <=> Dihydropteroate + H2O (R03066, EC 2.5.1.15). Catalysed by dihydropteroate synthase: CBE74_10270.
10. From the product of step 8: 6-Hydroxymethyl-7,8-dihydropterin diphosphate => Dihydropteroate. 6-Hydroxymethyl-7,8-dihydropterin diphosphate + 4-Aminobenzoate <=> Diphosphate + Dihydropteroate (R03067, EC 2.5.1.15). Catalysed by dihydropteroate synthase: CBE74_10270.
11. Dihydropteroate => Dihydrofolate. ATP + Dihydropteroate + L-Glutamate <=> ADP + Orthophosphate + Dihydrofolate (R02237, EC 6.3.2.12, 6.3.2.17). Catalysed by dihydrofolate synthase / folylpolyglutamate synthase: CBE74_09095.
12. Dihydrofolate <=> Tetrahydrofolate. Tetrahydrofolate + NAD+ <=> Dihydrofolate + NADH + H+ (R00936, EC 1.5.1.3). Catalysed by dihydrofolate reductase: CBE74_03955. Alternatively: Tetrahydrofolate + NADP+ <=> Dihydrofolate + NADPH + H+ (R00939, EC 1.5.1.3). Catalysed by dihydrofolate reductase: CBE74_03955.

## Further reactions
* GTP => 2,5-Diamino-6-(5-phospho-D-ribosylamino)pyrimidin-4(3H)-one. GTP + 4 H2O <=> Formate + 2,5-Diamino-6-(5-phospho-D-ribosylamino)pyrimidin-4(3H)-one + 2 Orthophosphate (R00425, EC 3.5.4.25). Catalysed by 3,4-dihydroxy 2-butanone 4-phosphate synthase / GTP cyclohydrolase II: CBE74_06640.
* Adenylated molybdopterin => Molybdoenzyme molybdenum cofactor. Adenylated molybdopterin + Molybdate <=> Molybdoenzyme molybdenum cofactor + AMP + H2O (R09735, EC 2.10.1.1). Catalysed by molybdopterin molybdotransferase: CBE74_04140.
* 7,8-Dihydroneopterin => 7,8-Dihydroxanthopterin. 7,8-Dihydroneopterin + Oxygen <=> 7,8-Dihydroxanthopterin + Formate + Glycolaldehyde (R11037, EC 1.13.11.81). Catalysed by 7,8-dihydroneopterin aldolase/epimerase/oxygenase: CBE74_10265.
* 7,8-Dihydroneopterin <=> 7,8-Dihydromonapterin (R11073, EC 5.1.99.8). Catalysed by 7,8-dihydroneopterin aldolase/epimerase/oxygenase: CBE74_10265.
* Dihydrofolate <=> Folate. Dihydrofolate + NAD+ <=> Folate + NADH + H+ (R02235, EC 1.5.1.3). Catalysed by dihydrofolate reductase: CBE74_03955.
* Folate => Tetrahydrofolate. Tetrahydrofolate + 2 NAD+ <=> Folate + 2 NADH + 2 H+ (R00937, EC 1.5.1.3). Catalysed by dihydrofolate reductase: CBE74_03955.
* Tetrahydrofolate <=> THF-L-glutamate. ATP + Tetrahydrofolate + L-Glutamate <=> ADP + Orthophosphate + THF-L-glutamate (R00942, EC 6.3.2.17). Catalysed by dihydrofolate synthase / folylpolyglutamate synthase: CBE74_09095.
* Folate => Tetrahydrofolate. Tetrahydrofolate + 2 NADP+ <=> Folate + 2 NADPH + 2 H+ (R00940, EC 1.5.1.3). Catalysed by dihydrofolate reductase: CBE74_03955.
* Dihydrofolate <=> Folate. Dihydrofolate + NADP+ <=> Folate + NADPH + H+ (R02236, EC 1.5.1.3). Catalysed by dihydrofolate reductase: CBE74_03955.
* 7,8-Dihydrobiopterin => Tetrahydrobiopterin. Tetrahydrobiopterin + NADP+ <=> 7,8-Dihydrobiopterin + NADPH + H+ (R11765, EC 1.5.1.3). Catalysed by dihydrofolate reductase: CBE74_03955.
* Chorismate => 4-Amino-4-deoxychorismate. Chorismate + L-Glutamine <=> 4-Amino-4-deoxychorismate + L-Glutamate (R01716, EC 2.6.1.85). Catalysed by para-aminobenzoate synthetase: CBE74_09120.
* 4-Amino-4-deoxychorismate => 4-Aminobenzoate. 4-Amino-4-deoxychorismate <=> 4-Aminobenzoate + Pyruvate (R05553, EC 4.1.3.38). Catalysed by 4-amino-4-deoxychorismate lyase: CBE74_09760.
* THF-polyglutamate <=> THF-polyglutamate. ATP + THF-polyglutamate(n) + L-Glutamate <=> ADP + Orthophosphate + THF-polyglutamate(n+1) (R04241, EC 6.3.2.17). Catalysed by dihydrofolate synthase / folylpolyglutamate synthase: CBE74_09095.
